One subsystem of EMBL GEMs Halobacillus kuroshimensis DSM 18393, a genome-scale metabolic model of Halobacillus kuroshimensis DSM 18393: 4 reactions and 2 genes.
The model file names no subsystems; reactions are grouped by the subsystem or pathway that their identifiers have in BiGG, VMH, KEGG or MetaCyc, so a group may be only a fragment of its pathway.

reaction | equation | compartment | EC | gene rule | PMID
FMN dependent monooxygenase  butanesulfonate | O2 + Butanesulfonate + Flavin mononucleotide reduced => Butanal + FMN + H+ + H2O + Sulfite | cytosol | - | - | -
Sulfite reductase  NADPH2 | 4 H+ + 3 Nicotinamide adenine dinucleotide phosphate - reduced + Sulfite => 3 H2O + Hydrogen sulfide + 3 Nicotinamide adenine dinucleotide phosphate | cytosol | 1.8.1.2 | WP_027954164.1 or WP_027954165.1 | -
FMN dependent monooxygenase  hexanesulfonate | O2 + Flavin mononucleotide reduced + Hexanesulfonate => FMN + H+ + H2O + Sulfite + Hexanal | cytosol | - | - | -
FMN dependent monooxygenase  taurine | O2 + Taurine + Flavin mononucleotide reduced => FMN + H+ + H2O + Sulfite + Aminoacetaldehyde | cytosol | - | - | -

Genes: WP_027954164.1, WP_027954165.1

Subsystem: Phosphate and sulfur